Organism: Boechera stricta
Source: PlantRegMap
Method: promoter scan with the factor's binding motif, no further support

Genes with the motif in their promoter (868):
Bostr.7867s1498, Bostr.6251s0026, Bostr.26675s0396, Bostr.0556s0585, Bostr.7867s0250, Bostr.1460s0216, Bostr.13129s0326, Bostr.15774s0312, Bostr.19424s0311, Bostr.7867s0511, Bostr.10040s0178, Bostr.2902s0232, Bostr.23794s0615, Bostr.13129s0286, Bostr.7867s1079, Bostr.13944s0001, Bostr.7128s0127, Bostr.30275s0137, Bostr.22157s0117, Bostr.25993s0510, Bostr.20129s0238, Bostr.7867s0308, Bostr.23794s0509, Bostr.29223s0062, Bostr.25993s0235,
Bostr.7867s1016, Bostr.20129s0211, Bostr.25463s0423, Bostr.26959s0028, Bostr.7128s0540, Bostr.30275s0234, Bostr.26675s0113, Bostr.7903s0073, Bostr.2570s0270, Bostr.22252s0147, Bostr.26527s0339, Bostr.26833s0766, Bostr.13158s0345, Bostr.25993s0247, Bostr.15774s0010, Bostr.0556s0342, Bostr.25219s0053, Bostr.29044s0101, Bostr.19424s0612, Bostr.28243s0055, Bostr.21132s0003, Bostr.13671s0481, Bostr.18351s0137, Bostr.0568s0131, Bostr.15774s0071,
Bostr.7867s0669, Bostr.10040s0320, Bostr.19424s1088, Bostr.2570s0272, Bostr.25494s0010, Bostr.26959s0437, Bostr.2570s0336, Bostr.2570s0126, Bostr.0556s0295, Bostr.26833s0108, Bostr.2021s0042, Bostr.19424s0282, Bostr.5022s0011, Bostr.1460s0058, Bostr.10180s0005, Bostr.7903s0041, Bostr.9600s0006, Bostr.15697s0327, Bostr.24513s0060, Bostr.7128s0156, Bostr.15697s0218, Bostr.0568s0453, Bostr.9686s0008, Bostr.10040s0269, Bostr.22157s0074,
Bostr.13175s0024, Bostr.19424s0624, Bostr.25993s0286, Bostr.18473s0366, Bostr.29514s0003, Bostr.13404s0060, Bostr.1040s0011, Bostr.24399s0071, Bostr.15774s0112, Bostr.7867s0772, Bostr.13404s0035, Bostr.25993s0578, Bostr.13129s0411, Bostr.18351s0007, Bostr.28243s0005, Bostr.7365s0060, Bostr.7867s0558, Bostr.15697s0262, Bostr.3359s0010, Bostr.13404s0066, Bostr.26527s0051, Bostr.15654s0084, Bostr.23794s0847, Bostr.12302s0102, Bostr.25993s0009,
Bostr.3359s0065, Bostr.26833s0799, Bostr.0568s0205, Bostr.29223s0025, Bostr.10040s0182, Bostr.26833s0109, Bostr.1040s0059, Bostr.13129s0356, Bostr.29027s0001, Bostr.7128s0016, Bostr.13671s0185, Bostr.28794s0002, Bostr.25542s0070, Bostr.26833s0740, Bostr.21515s0001, Bostr.19427s0003, Bostr.7903s0074, Bostr.10273s0282, Bostr.26959s0310, Bostr.2902s0166, Bostr.10689s0018, Bostr.0568s0209, Bostr.25463s0104, Bostr.3877s0001, Bostr.18351s0305,
Bostr.19424s0666, Bostr.7200s0079, Bostr.22252s0168, Bostr.2618s0065, Bostr.0556s0639, Bostr.20129s0481, Bostr.7867s0029, Bostr.1478s0001, Bostr.24513s0037, Bostr.7867s1024, Bostr.15697s0180, Bostr.26833s0904, Bostr.30275s0151, Bostr.28625s0148, Bostr.15697s0243, Bostr.15774s0265, Bostr.19424s0928, Bostr.26959s0367, Bostr.15697s0046, Bostr.8819s0060, Bostr.23794s0234, Bostr.26675s0364, Bostr.7867s0112, Bostr.18473s0300, Bostr.7903s0111,
Bostr.24513s0131, Bostr.19424s0539, Bostr.0556s0470, Bostr.25219s0299, Bostr.8819s0065, Bostr.24340s0019, Bostr.25542s0071, Bostr.2570s0184, Bostr.0597s0132, Bostr.23794s0283, Bostr.20903s0054, Bostr.25993s0086, Bostr.11793s0068, Bostr.26527s0340, Bostr.20055s0041, Bostr.19424s0052, Bostr.3640s0079, Bostr.20129s0417, Bostr.26959s0368, Bostr.26833s0166, Bostr.30275s0045, Bostr.1460s0181, Bostr.26833s0498, Bostr.7867s0595, Bostr.29223s0030,
Bostr.7128s0272, Bostr.29514s0051, Bostr.25993s0076, Bostr.7128s0574, Bostr.29827s0162, Bostr.26959s0413, Bostr.15654s0054, Bostr.10199s0120, Bostr.27895s0063, Bostr.13129s0225, Bostr.5022s0077, Bostr.19427s0061, Bostr.18473s0111, Bostr.7128s0024, Bostr.9638s0009, Bostr.25219s0266, Bostr.20055s0082, Bostr.18473s0286, Bostr.25463s0375, Bostr.7867s0307, Bostr.21738s0001, Bostr.25463s0036, Bostr.23794s0349, Bostr.2570s0055, Bostr.26833s0541,
Bostr.14547s0015, Bostr.30275s0190, Bostr.3148s0124, Bostr.15774s0069, Bostr.7867s1388, Bostr.10273s0034, Bostr.0556s0759, Bostr.22157s0005, Bostr.27895s0003, Bostr.5325s0081, Bostr.27991s0039, Bostr.27895s0005, Bostr.25463s0223, Bostr.26675s0028, Bostr.2902s0105, Bostr.6864s0269, Bostr.19424s0812, Bostr.0697s0155, Bostr.7128s0164, Bostr.18351s0378, Bostr.19424s0775, Bostr.24513s0063, Bostr.2128s0167, Bostr.19424s1157, Bostr.5763s0018,
Bostr.25993s0287, Bostr.15654s0066, Bostr.26833s0126, Bostr.30275s0148, Bostr.24399s0068, Bostr.20505s0084, Bostr.24399s0016, Bostr.0597s0191, Bostr.17775s0001, Bostr.25993s0145, Bostr.0556s0792, Bostr.20910s0002, Bostr.23794s0485, Bostr.25219s0356, Bostr.8192s0001, Bostr.26675s0042, Bostr.10273s0228, Bostr.20505s0094, Bostr.26959s0252, Bostr.24513s0019, Bostr.2983s0027, Bostr.20129s0348, Bostr.14419s0003, Bostr.25993s0356, Bostr.13158s0282,
Bostr.13083s0047, Bostr.20505s0192, Bostr.10199s0048, Bostr.7867s0456, Bostr.18351s0201, Bostr.13129s0268, Bostr.18351s0223, Bostr.26833s0287, Bostr.0597s0100, Bostr.24399s0012, Bostr.26959s0422, Bostr.19424s1098, Bostr.23794s0750, Bostr.10273s0404, Bostr.13208s0028, Bostr.0556s0317, Bostr.7903s0170, Bostr.2570s0021, Bostr.10040s0148, Bostr.18351s0402, Bostr.27895s0115, Bostr.0568s0010, Bostr.3359s0182, Bostr.3288s0092, Bostr.15774s0163,
Bostr.18473s0105, Bostr.13129s0436, Bostr.26959s0414, Bostr.9638s0048, Bostr.5325s0119, Bostr.24513s0120, Bostr.7200s0173, Bostr.22252s0211, Bostr.5022s0048, Bostr.18473s0380, Bostr.7867s0529, Bostr.0556s0382, Bostr.13129s0028, Bostr.25219s0214, Bostr.2570s0025, Bostr.12302s0101, Bostr.0556s0479, Bostr.2983s0120, Bostr.7867s1467, Bostr.25542s0121, Bostr.24399s0019, Bostr.9600s0007, Bostr.13158s0203, Bostr.2199s0038, Bostr.8705s0009,
Bostr.0597s0053, Bostr.13158s0333, Bostr.7867s0012, Bostr.15774s0227, Bostr.29514s0017, Bostr.28625s0050, Bostr.15697s0443, Bostr.11793s0061, Bostr.10040s0164, Bostr.10064s0072, Bostr.7867s1490, Bostr.7128s0170, Bostr.11793s0027, Bostr.28243s0038, Bostr.10273s0276, Bostr.26527s0431, Bostr.19424s0367, Bostr.23794s0184, Bostr.26675s0331, Bostr.15774s0121, Bostr.25219s0418, Bostr.26959s0395, Bostr.30275s0464, Bostr.26326s0069, Bostr.6192s0004,
Bostr.19424s0376, Bostr.15697s0282, Bostr.22252s0169, Bostr.25542s0098, Bostr.25463s0303, Bostr.10058s0034, Bostr.5325s0070, Bostr.13671s0402, Bostr.10040s0058, Bostr.13129s0365, Bostr.0697s0141, Bostr.0697s0029, Bostr.25542s0112, Bostr.20505s0105, Bostr.23794s0602, Bostr.22252s0027, Bostr.26959s0197, Bostr.25542s0111, Bostr.0568s0118, Bostr.0568s0364, Bostr.26675s0363, Bostr.13671s0409, Bostr.25219s0456, Bostr.26675s0251, Bostr.26959s0047,
Bostr.25463s0128, Bostr.19424s0680, Bostr.26527s0047, Bostr.12587s0002, Bostr.5022s0034, Bostr.24513s0045, Bostr.30057s0026, Bostr.20905s0001, Bostr.25993s0138, Bostr.20129s0308, Bostr.12184s0001, Bostr.3148s0072, Bostr.0697s0060, Bostr.26326s0025, Bostr.2983s0101, Bostr.7867s1347, Bostr.25993s0417, Bostr.15697s0114, Bostr.26675s0198, Bostr.6864s0187, Bostr.12659s0312, Bostr.22157s0115, Bostr.20129s0020, Bostr.25993s0519, Bostr.15774s0303,
Bostr.2983s0174, Bostr.25542s0132, Bostr.14419s0009, Bostr.25463s0218, Bostr.30275s0181, Bostr.27991s0083, Bostr.7867s0183, Bostr.13208s0044, Bostr.7867s1515, Bostr.26527s0242, Bostr.26675s0382, Bostr.24399s0046, Bostr.25463s0317, Bostr.29827s0169, Bostr.29514s0049, Bostr.2983s0020, Bostr.20055s0068, Bostr.26833s0199, Bostr.7867s0432, Bostr.2392s0058, Bostr.13404s0061, Bostr.23794s0290, Bostr.25993s0521, Bostr.5325s0099, Bostr.0556s0008,
Bostr.13129s0178, Bostr.7128s0155, Bostr.19424s0206, Bostr.11793s0095, Bostr.26527s0389, Bostr.9017s0025, Bostr.25993s0302, Bostr.6251s0155, Bostr.7128s0311, Bostr.28625s0287, Bostr.22252s0206, Bostr.2902s0394, Bostr.28243s0010, Bostr.5022s0136, Bostr.19424s0836, Bostr.12302s0086, Bostr.0556s0646, Bostr.25993s0008, Bostr.29827s0116, Bostr.26527s0324, Bostr.29575s0001, Bostr.0597s0040, Bostr.23794s0528, Bostr.7867s0204, Bostr.7867s0607,
Bostr.25463s0230, Bostr.28625s0169, Bostr.7305s0026, Bostr.27895s0067, Bostr.22252s0224, Bostr.12659s0374, Bostr.13158s0137, Bostr.25219s0416, Bostr.24513s0113, Bostr.19416s0004, Bostr.20129s0460, Bostr.5325s0010, Bostr.25993s0554, Bostr.15654s0098, Bostr.3877s0022, Bostr.12659s0155, Bostr.7903s0026, Bostr.9638s0063, Bostr.24513s0044, Bostr.30057s0040, Bostr.10040s0144, Bostr.8819s0026, Bostr.20129s0267, Bostr.3877s0025, Bostr.27991s0146,
Bostr.25463s0191, Bostr.26959s0342, Bostr.25494s0036, Bostr.7867s0368, Bostr.5325s0024, Bostr.20129s0021, Bostr.6864s0267, Bostr.7200s0170, Bostr.7867s0389, Bostr.18473s0141, Bostr.2902s0067, Bostr.26527s0422, Bostr.17584s0023, Bostr.19424s0557, Bostr.23327s0001, Bostr.7128s0025, Bostr.26527s0464, Bostr.0568s0372, Bostr.12645s0030, Bostr.19424s0604, Bostr.7128s0383, Bostr.23341s0001, Bostr.23794s0086, Bostr.15697s0466, Bostr.20129s0485,
Bostr.14216s0002, Bostr.19424s0078, Bostr.13083s0013, Bostr.18351s0379, Bostr.2570s0153, Bostr.7305s0005, Bostr.12659s0303, Bostr.17056s0001, Bostr.29223s0019, Bostr.12722s0033, Bostr.7816s0001, Bostr.7128s0031, Bostr.0556s0158, Bostr.9345s0023, Bostr.26527s0190, Bostr.7867s1273, Bostr.15697s0270, Bostr.15697s0124, Bostr.10689s0069, Bostr.20903s0178, Bostr.20903s0032, Bostr.27991s0010, Bostr.21979s0001, Bostr.11568s0050, Bostr.9764s0001,
Bostr.7903s0107, Bostr.26833s0264, Bostr.14018s0001, Bostr.7305s0028, Bostr.30275s0483, Bostr.0597s0082, Bostr.25463s0202, Bostr.13671s0455, Bostr.13671s0321, Bostr.7200s0116, Bostr.2902s0260, Bostr.25993s0586, Bostr.17775s0021, Bostr.26833s0153, Bostr.7128s0671, Bostr.29590s0001, Bostr.0124s0124, Bostr.18351s0294, Bostr.13129s0354, Bostr.15774s0236, Bostr.3227s0001, Bostr.5325s0084, Bostr.19424s0693, Bostr.21942s0016, Bostr.25993s0092,
Bostr.14419s0024, Bostr.26833s0767, Bostr.3288s0060, Bostr.26527s0274, Bostr.13129s0009, Bostr.22252s0056, Bostr.26959s0412, Bostr.6251s0174, Bostr.1460s0178, Bostr.23794s0099, Bostr.10273s0425, Bostr.18473s0198, Bostr.13129s0226, Bostr.26959s0408, Bostr.10273s0246, Bostr.19424s0168, Bostr.25463s0134, Bostr.1460s0076, Bostr.0568s0266, Bostr.7200s0192, Bostr.20129s0361, Bostr.19424s0471, Bostr.3148s0042, Bostr.29246s0013, Bostr.7867s0005,
Bostr.7128s0104, Bostr.10273s0071, Bostr.6864s0008, Bostr.6864s0268, Bostr.7128s0628, Bostr.10273s0253, Bostr.20505s0166, Bostr.0597s0189, Bostr.13671s0265, Bostr.7867s0845, Bostr.12659s0213, Bostr.26675s0273, Bostr.2708s0001, Bostr.9017s0029, Bostr.5022s0103, Bostr.13158s0342, Bostr.7128s0372, Bostr.7200s0009, Bostr.23794s0573, Bostr.24513s0173, Bostr.18473s0174, Bostr.3288s0192, Bostr.7867s0962, Bostr.20129s0118, Bostr.27991s0016,
Bostr.29827s0214, Bostr.7867s0023, Bostr.22157s0077, Bostr.3053s0020, Bostr.3877s0009, Bostr.18473s0089, Bostr.20505s0100, Bostr.7867s0539, Bostr.0556s0380, Bostr.9600s0022, Bostr.2199s0014, Bostr.13671s0403, Bostr.7128s0228, Bostr.22252s0327, Bostr.25219s0029, Bostr.6864s0273, Bostr.3288s0118, Bostr.1460s0175, Bostr.13129s0336, Bostr.15774s0184, Bostr.0568s0132, Bostr.7867s0100, Bostr.0568s0092, Bostr.26527s0213, Bostr.13671s0206,
Bostr.2570s0156, Bostr.9638s0072, Bostr.26833s0305, Bostr.18473s0021, Bostr.13129s0508, Bostr.10273s0229, Bostr.20129s0041, Bostr.30275s0106, Bostr.19424s0305, Bostr.15697s0028, Bostr.5763s0086, Bostr.10040s0331, Bostr.26833s0002, Bostr.10273s0431, Bostr.18473s0249, Bostr.0556s0751, Bostr.15697s0208, Bostr.5022s0062, Bostr.25542s0012, Bostr.10058s0015, Bostr.25463s0378, Bostr.20129s0309, Bostr.3279s0007, Bostr.30275s0285, Bostr.26959s0334,
Bostr.7128s0142, Bostr.7128s0694, Bostr.18606s0001, Bostr.18351s0293, Bostr.0556s0581, Bostr.22252s0060, Bostr.26959s0428, Bostr.15774s0183, Bostr.0597s0140, Bostr.26527s0191, Bostr.7200s0093, Bostr.7128s0382, Bostr.26833s0747, Bostr.7867s1625, Bostr.10273s0254, Bostr.24513s0023, Bostr.24399s0026, Bostr.25219s0024, Bostr.7903s0055, Bostr.13158s0130, Bostr.0124s0055, Bostr.23794s0707, Bostr.28243s0063, Bostr.22685s0006, Bostr.11793s0117,
Bostr.7867s0848, Bostr.27895s0060, Bostr.13158s0221, Bostr.15697s0271, Bostr.8819s0174, Bostr.6864s0272, Bostr.20129s0364, Bostr.30275s0484, Bostr.24513s0053, Bostr.29044s0056, Bostr.7867s0188, Bostr.15774s0324, Bostr.2021s0121, Bostr.0556s0457, Bostr.10199s0125, Bostr.11793s0107, Bostr.7867s1524, Bostr.2128s0100, Bostr.10199s0140, Bostr.7867s1461, Bostr.28625s0081, Bostr.13671s0075, Bostr.13129s0371, Bostr.7200s0083, Bostr.0597s0143,
Bostr.13129s0010, Bostr.23794s0874, Bostr.7389s0001, Bostr.0556s0565, Bostr.12659s0040, Bostr.26959s0145, Bostr.26833s0810, Bostr.5325s0017, Bostr.2128s0139, Bostr.10040s0005, Bostr.25463s0428, Bostr.13671s0104, Bostr.19424s1159, Bostr.20903s0033, Bostr.7867s1272, Bostr.25219s0212, Bostr.26326s0061, Bostr.12911s0001, Bostr.15697s0372, Bostr.15697s0283, Bostr.10273s0076, Bostr.26833s0906, Bostr.24513s0180, Bostr.4825s0013, Bostr.26527s0057,
Bostr.15654s0030, Bostr.13083s0058, Bostr.15697s0099, Bostr.26833s0857, Bostr.9345s0071, Bostr.7867s0537, Bostr.13129s0338, Bostr.0568s0534, Bostr.7128s0136, Bostr.3359s0041, Bostr.19424s0949, Bostr.19424s0953, Bostr.22752s0001, Bostr.26959s0132, Bostr.30373s0001, Bostr.19424s0923, Bostr.28243s0032, Bostr.13671s0285, Bostr.23794s0759, Bostr.26959s0392, Bostr.0124s0149, Bostr.30275s0457, Bostr.23794s0085, Bostr.26833s0884, Bostr.25542s0122,
Bostr.26959s0084, Bostr.0124s0056, Bostr.19424s1160, Bostr.10273s0432, Bostr.7867s0289, Bostr.22252s0254, Bostr.13158s0343, Bostr.21132s0009, Bostr.24561s0001, Bostr.0556s0760, Bostr.10273s0275, Bostr.13671s0290, Bostr.0568s0454, Bostr.3288s0087, Bostr.20558s0001, Bostr.6864s0091, Bostr.18473s0151, Bostr.0568s0222, Bostr.2570s0207, Bostr.18473s0210, Bostr.13158s0219, Bostr.14419s0062, Bostr.29827s0125, Bostr.10689s0112, Bostr.15697s0362,
Bostr.3148s0007, Bostr.26527s0445, Bostr.23794s0373, Bostr.26833s0077, Bostr.3288s0028, Bostr.25993s0400, Bostr.25993s0467, Bostr.10689s0108, Bostr.3751s0037, Bostr.18975s0001, Bostr.6864s0220, Bostr.26833s0127, Bostr.3288s0065, Bostr.28625s0293, Bostr.6251s0157, Bostr.12302s0070, Bostr.0556s0414, Bostr.6864s0228, Bostr.10064s0010, Bostr.6128s0004, Bostr.3359s0138, Bostr.6864s0007, Bostr.25993s0023, Bostr.7128s0547, Bostr.12302s0015,
Bostr.7867s0369, Bostr.7867s0951, Bostr.30275s0340, Bostr.6251s0014, Bostr.26527s0217, Bostr.2902s0076, Bostr.13158s0249, Bostr.15374s0007, Bostr.10040s0268, Bostr.19424s0408, Bostr.2902s0131, Bostr.6758s0034, Bostr.10689s0056, Bostr.7867s0429, Bostr.13404s0007, Bostr.7867s1507, Bostr.25993s0022, Bostr.7867s0022, Bostr.1460s0182, Bostr.7867s0013, Bostr.7867s1157, Bostr.18473s0200, Bostr.28625s0266, Bostr.26527s0089, Bostr.18473s0289,
Bostr.9017s0008, Bostr.7200s0001, Bostr.6251s0149, Bostr.22157s0027, Bostr.26959s0411, Bostr.0556s0340, Bostr.10040s0017, Bostr.26959s0438, Bostr.14419s0061, Bostr.25542s0028, Bostr.25219s0319, Bostr.7128s0193, Bostr.25993s0328, Bostr.25463s0101, Bostr.7867s1359, Bostr.24399s0051, Bostr.10689s0105, Bostr.13158s0131, Bostr.20055s0015, Bostr.18351s0027, Bostr.7903s0089, Bostr.8819s0185, Bostr.13175s0086, Bostr.23794s0013, Bostr.20129s0204,
Bostr.13671s0482, Bostr.25463s0361, Bostr.15774s0307, Bostr.4824s0055, Bostr.15697s0159, Bostr.0124s0020, Bostr.28625s0042, Bostr.19424s0819, Bostr.3279s0011, Bostr.3148s0082, Bostr.0124s0110, Bostr.27991s0041, Bostr.19424s0914, Bostr.25542s0205, Bostr.7867s1085, Bostr.29223s0034, Bostr.19427s0041, Bostr.26959s0110, Bostr.19424s0195, Bostr.26326s0175, Bostr.25542s0023, Bostr.19424s0562, Bostr.7128s0217, Bostr.0124s0001, Bostr.6758s0041,
Bostr.29223s0106, Bostr.19424s0976, Bostr.15774s0136, Bostr.11568s0015, Bostr.13129s0214, Bostr.0697s0069, Bostr.15697s0179, Bostr.25219s0444, Bostr.26675s0293, Bostr.15697s0284, Bostr.15774s0162, Bostr.18473s0334, Bostr.1774s0035, Bostr.22252s0299, Bostr.25993s0530, Bostr.7128s0126, Bostr.13129s0150, Bostr.13129s0431

Regulon: Bostr.19424s0318 targets
